Threonine and Lysine Metabolism in Streptomyces scabrisporus DSM 41855
Subsystem of EMBL GEMs Streptomyces scabrisporus DSM 41855, a genome-scale metabolic model of Streptomyces scabrisporus DSM 41855. It holds 14 reactions and 24 genes.
The model file names no subsystems; reactions are grouped by the subsystem or pathway that their identifiers have in BiGG, VMH, KEGG or MetaCyc, so a group may be only a fragment of its pathway.

1. Aspartate kinase (ASPK), EC 2.7.2.4
   L-Aspartate + ATP ⇌ 4-Phospho-L-aspartate + ADP  (cytosol)
   Genes: WP_020554884.1

2. Aspartate-semialdehyde dehydrogenase (ASAD), EC 1.2.1.11
   L-Aspartate 4-semialdehyde + NADP+ + Phosphate ⇌ 4-Phospho-L-aspartate + H+ + NADPH  (cytosol)
   Genes: WP_020554885.1

3. L-allo-threonine dehydrogenase (ATHRDHr), EC 1.1.1.381
   L-Allo-threonine + NADP+ ⇌ L-2-Amino-3-oxobutanoate + H+ + NADPH  (cytosol)
   Genes: WP_020554940.1

4. Homoserine dehydrogenase (NADPH) (HSDy), EC 1.1.1.3
   L-Homoserine + NADP+ ⇌ L-Aspartate 4-semialdehyde + H+ + NADPH  (cytosol)
   Genes: WP_020556719.1

5. Dihydrodipicolinate synthase (DHDPS)
   L-Aspartate 4-semialdehyde + Pyruvate → 2,3-Dihydrodipicolinate + H+ + 2 H2O  (cytosol)
   Genes: WP_020550784.1 or WP_026218764.1 or WP_040878512.1

6. Dihydrodipicolinate reductase (NADPH) (DHDPRy), EC 1.3.1.26
   2,3-Dihydrodipicolinate + H+ + NADPH → NADP+ + 2,3,4,5-Tetrahydrodipicolinate  (cytosol)
   Genes: WP_026218766.1

7. Tetrahydrodipicolinate succinylase (THDPS), EC 2.3.1.117
   H2O + Succinyl-CoA + 2,3,4,5-Tetrahydrodipicolinate → CoA + N-Succinyl-2-L-amino-6-oxoheptanedioate  (cytosol)
   Genes: WP_020550113.1 or WP_020554556.1

8. Succinyldiaminopimelate transaminase (SDPTA), EC 2.6.1.17
   2-Oxoglutarate + N-Succinyl-LL-2,6-diaminoheptanedioate ⇌ L-Glutamate + N-Succinyl-2-L-amino-6-oxoheptanedioate  (cytosol)
   Genes: WP_020555651.1 or WP_079027087.1

9. Homoserine kinase (HSK), EC 2.7.1.39
   ATP + L-Homoserine → ADP + H+ + O-Phospho-L-homoserine  (cytosol)
   Genes: WP_020556717.1

10. Threonine synthase (THRS), EC 4.2.3.1
   H2O + O-Phospho-L-homoserine → Phosphate + L-Threonine  (cytosol)
   Genes: WP_020549874.1 or WP_020556718.1 or WP_020557828.1

11. Succinyl-diaminopimelate desuccinylase (SDPDS), EC 3.5.1.18
   H2O + N-Succinyl-LL-2,6-diaminoheptanedioate → LL-2,6-Diaminoheptanedioate + Succinate  (cytosol)
   Genes: WP_020548237.1 or WP_020556630.1

12. Diaminopimelate epimerase (DAPE), EC 5.1.1.7
   LL-2,6-Diaminoheptanedioate ⇌ Meso-2,6-Diaminoheptanedioate  (cytosol)
   Genes: WP_020554744.1

13. Diaminopimelate decarboxylase (DAPDC), EC 4.1.1.20
   Meso-2,6-Diaminoheptanedioate + H+ → CO2 + L-Lysine  (cytosol)
   Genes: WP_020551414.1 or WP_020553800.1 or WP_020555032.1 or WP_020556720.1

14. Lysine decarboxylase (LYSDC), EC 4.1.1.18
   H+ + L-Lysine → 1,5-Diaminopentane + CO2  (cytosol)
   Genes: WP_020553802.1

Genes: WP_020554885.1, WP_020554884.1, WP_020554940.1, WP_020551414.1, WP_020553800.1, WP_020555032.1, WP_020556720.1, WP_020554744.1, WP_026218766.1, WP_020550784.1, WP_026218764.1, WP_040878512.1, WP_020556719.1, WP_020556717.1, WP_020553802.1, WP_020548237.1, WP_020556630.1, WP_020555651.1, WP_079027087.1, WP_020550113.1, WP_020554556.1, WP_020549874.1, WP_020556718.1, WP_020557828.1